A KEGG organism pathway
Organism: Acinetobacter johnsonii (Prokaryotes > Bacteria > other Gammaproteobacteria > Acinetobacter)
The steps and any description are KEGG's general ones. This genome's genes are matched to them by orthology.

Interactions and regulation (reference wiring, genes placed by orthology)
- Key: -> activation, -| inhibition, => induced expression, =| repressed expression, --- binding, -+- dissociation, ..> indirect effect, -/- lost interaction, ... state change.
- RZ95_03955 [acrA]/RZ95_12210 [acrA] --- RZ95_03950 [acrB]/RZ95_04485 [acrB]/RZ95_12215 [acrB]
- the complex of RZ95_03955 [acrA]/RZ95_12210 [acrA] + RZ95_03950 [acrB]/RZ95_04485 [acrB]/RZ95_12215 [acrB] --- RZ95_04820 [tolC]/RZ95_15715 [tolC]
- RZ95_06390 [lpxA] -> KDO2-lipid A

Genes
- RZ95_12440: lipid A phosphoethanolamine transferase [K03760; EC 2.7.8.43]
- RZ95_18495: hypothetical protein [K01448; EC 3.5.1.28]
- RZ95_16735: DSBA oxidoreductase [K03673; EC 1.8.4.15]
- RZ95_00120: peptidylprolyl isomerase [K03767; EC 5.2.1.8]
- RZ95_03955: hemolysin D [K03585]
- RZ95_12210: hemolysin D [K03585]
- RZ95_03950: multidrug transporter [K18138]
- RZ95_04485: multidrug transporter [K18138]
- RZ95_12215: nodulation protein NolG [K18138]
- RZ95_04820: transporter [K12340]
- RZ95_15715: RND transporter [K12340]
- RZ95_06390: UDP-N-acetylglucosamine acyltransferase [K00677; EC 2.3.1.129]

Name of this pathway: Cationic antimicrobial peptide (CAMP) resistance - Acinetobacter johnsonii
KEGG pathway ajo01503
Class: Human Diseases > Drug resistance: antimicrobial
